# Pyruvate metabolism - Athalassotoga saccharophila
KEGG pathway asac00620
Organism: Athalassotoga saccharophila (Prokaryotes > Bacteria > Thermotogota > Athalassotoga)
The steps and any description are KEGG's general ones. This genome's genes are matched to them by orthology.
Class: Metabolism > Carbohydrate metabolism

[Pyruvate oxidation, pyruvate => acetyl-CoA (module M00307, complete in this genome)]
1) Pyruvate + Thiamin diphosphate => 2-(alpha-Hydroxyethyl)thiamine diphosphate. Reaction R00014. No gene is listed for this step.
2) 2-(alpha-Hydroxyethyl)thiamine diphosphate + Enzyme N6-(lipoyl)lysine => [Dihydrolipoyllysine-residue acetyltransferase] S-acetyldihydrolipoyllysine + Thiamin diphosphate. Reaction R03270. No gene is listed for this step.
3) [Dihydrolipoyllysine-residue acetyltransferase] S-acetyldihydrolipoyllysine <=> Acetyl-CoA + Enzyme N6-(dihydrolipoyl)lysine. Reaction R02569. No gene is listed for this step.
  Alternative to steps 1-3: Pyruvate => Acetyl-CoA. Pyruvate + CoA + NAD+ <=> Acetyl-CoA + CO2 + NADH + H+ (R00209, EC 1.2.1.104). Catalysed by dihydrolipoyl dehydrogenase: ATHSA_0325, ATHSA_0345, ATHSA_1967. Alternatively: 2 Reduced ferredoxin + Acetyl-CoA + CO2 + 2 H+ <=> 2 Oxidized ferredoxin + Pyruvate + CoA (R01196, EC 1.2.7.1, 1.2.7.11). Catalysed by 2-oxoglutarate/2-oxoacid ferredoxin oxidoreductase subunit alpha: ATHSA_0948, ATHSA_1328, ATHSA_1647; 2-oxoglutarate/2-oxoacid ferredoxin oxidoreductase subunit beta: ATHSA_0112, ATHSA_0947, ATHSA_1648; pyruvate-ferredoxin/flavodoxin oxidoreductase: ATHSA_0752. Alternatively: Pyruvate + CoA + Oxidized flavodoxin <=> Acetyl-CoA + CO2 + Reduced flavodoxin (R10866, EC 1.2.8.1). Catalysed by pyruvate-ferredoxin/flavodoxin oxidoreductase: ATHSA_0752.
4) Enzyme N6-(dihydrolipoyl)lysine <=> Enzyme N6-(lipoyl)lysine. Enzyme N6-(dihydrolipoyl)lysine + NAD+ <=> Enzyme N6-(lipoyl)lysine + NADH + H+ (R07618, EC 1.8.1.4). Catalysed by dihydrolipoyl dehydrogenase: ATHSA_0325, ATHSA_0345, ATHSA_1967.

[Further reactions]
  Pyruvate <=> Phosphoenolpyruvate. ATP + Pyruvate + Orthophosphate <=> AMP + Phosphoenolpyruvate + Diphosphate (R00206, EC 2.7.9.1). Catalysed by pyruvate, orthophosphate dikinase: ATHSA_0970.
  Acetyl phosphate <=> Acetate. ATP + Acetate <=> ADP + Acetyl phosphate (R00315, EC 2.7.2.1). Catalysed by acetate kinase: ATHSA_0840.
  Phosphoenolpyruvate => Pyruvate. ATP + Pyruvate <=> ADP + Phosphoenolpyruvate (R00200, EC 2.7.1.40). Catalysed by pyruvate kinase: ATHSA_1851.
  Acetyl phosphate => Acetate. Acetyl phosphate + H2O <=> Acetate + Orthophosphate (R00317, EC 3.6.1.7). Catalysed by acylphosphatase: ATHSA_0425.
  Acetyl-CoA => Acetoacetyl-CoA. 2 Acetyl-CoA <=> CoA + Acetoacetyl-CoA (R00238, EC 2.3.1.9). Catalysed by acetyl-CoA C-acetyltransferase: ATHSA_1015.
  Oxaloacetate <=> Phosphoenolpyruvate. ATP + Oxaloacetate <=> ADP + Phosphoenolpyruvate + CO2 (R00341, EC 4.1.1.49). Catalysed by phosphoenolpyruvate carboxykinase (ATP): ATHSA_1481.
  Phosphoenolpyruvate => Pyruvate. Nucleoside triphosphate + Pyruvate <=> NDP + Phosphoenolpyruvate (R02320, EC 2.7.1.40). Catalysed by pyruvate kinase: ATHSA_1851.
  Oxaloacetate => Pyruvate. Oxaloacetate + 2 Sodium cation <=> Pyruvate + CO2 + 2 Sodium cation (R12212, EC 7.2.4.2). Catalysed by carboxybiotin decarboxylase: ATHSA_1953.
  (S)-Lactate <=> (R)-Lactate (R01450, EC 5.1.2.1). Catalysed by lactate racemase: ATHSA_0239.
  Methylglyoxal => Pyruvate. Methylglyoxal + NAD+ + H2O <=> Pyruvate + NADH + H+ (R00203, EC 1.2.1.22). Catalysed by lactaldehyde dehydrogenase / glycolaldehyde dehydrogenase: ATHSA_0238.
  (S)-Lactaldehyde => (S)-Lactate. (S)-Lactaldehyde + NAD+ + H2O <=> (S)-Lactate + NADH + H+ (R01446, EC 1.2.1.22). Catalysed by lactaldehyde dehydrogenase / glycolaldehyde dehydrogenase: ATHSA_0238.

[Modules complete in this genome]
  Pyruvate oxidation, pyruvate => acetyl-CoA (M00307)
